Organism: Calamus simplicifolius
Source: MapMan bin assignment (PLAZA 5.0)

Genes assigned to this bin (2):
- CALSI_Maker00012478
- CALSI_Maker00046766

MapMan bin: RNA processing > pre-mRNA splicing > U2-type-intron-specific major spliceosome > U2 small nuclear ribonucleoprotein particle (snRNP) > pre-mRNA splicing factor (SFPS/DRT111)
Identifier: 16.2.1.2.8
Parent bin: RNA processing > pre-mRNA splicing > U2-type-intron-specific major spliceosome > U2 small nuclear ribonucleoprotein particle (snRNP)
